Murein Biosynthesis in Gloeobacter kilaueensis JS1
Subsystem of EMBL GEMs Gloeobacter kilaueensis JS1, a genome-scale metabolic model of Gloeobacter kilaueensis JS1. It holds 6 reactions and 2 genes.
The model file names no subsystems; reactions are grouped by the subsystem or pathway that their identifiers have in BiGG, VMH, KEGG or MetaCyc, so a group may be only a fragment of its pathway.

1. Murein D,D-carboxypeptidase (murein5p4p) (periplasm) (MDDCP4pp), EC 3.4.16.4
   H2O + Two linked disacharide pentapeptide and tetrapeptide murein units (uncrosslinked, middle of chain) -> D-Alanine + Two linked disacharide tetrapeptide murein units (uncrosslinked, middle of chain)  (periplasm)

2. Murein D,D-carboxypeptidase (murein5p3p) (periplasm) (MDDCP5pp), EC 3.4.16.4
   H2O + Two linked disacharide pentapeptide and tripeptide murein units (uncrosslinked, middle of chain) -> D-Alanine + Two linked disacharide tetrapeptide and tripeptide murein units (uncrosslinked, middle of chain)  (periplasm)

3. Murein polymerizing transglycosylase (MPTG)
   2 Undecaprenyl-diphospho-N-acetylmuramoyl-(N-acetylglucosamine)-L-ala-D-glu-meso-2,6-diaminopimeloyl-D-ala-D-ala [cytosol] -> 2 H+ [cytosol] + 2 Undecaprenyl diphosphate [cytosol] + Two linked disacharide pentapeptide murein units (uncrosslinked, middle of chain) [periplasm]
   Genes: WP_023174637.1

4. Murein crosslinking transpeptidase 1A:(A2pm->D-ala) (periplasm) (MCTP1App)
   Two linked disacharide pentapeptide murein units (uncrosslinked, middle of chain) -> D-Alanine + Two disacharide linked murein units, pentapeptide crosslinked tetrapeptide (A2pm->D-ala) (middle of chain)  (periplasm)
   Genes: WP_081705369.1

5. Murein crosslinking transpeptidase 1B:(A2pm->A2pm) (periplasm) (MCTP1Bpp)
   Two linked disacharide pentapeptide murein units (uncrosslinked, middle of chain) -> D-Alanyl-D-alanine + Two disacharide linked murein units, pentapeptide corsslinked tripeptide (A2pm->A2pm) (middle of chain)  (periplasm)
   Genes: WP_081705369.1

6. Murein L,D-carboxypeptidase (murein5px3p) (periplasm) (MLDCP3App), EC 3.4.17.13
   H2O + Two disacharide linked murein units, pentapeptide corsslinked tripeptide (A2pm->A2pm) (middle of chain) -> D-Alanyl-D-alanine + Two disacharide linked murein units, tripeptide crosslinked tripeptide (A2pm->A2pm) (middle of chain)  (periplasm)